NAD biosynthesis in Thiopseudomonas alkaliphila B4199

Genome GCF_001267175.1 (Gammaproteobacteria); 8 of 9 orthologous groups present.

- NadB, Aspartate oxidase (COG0029; EC 1.4.3.16): AKN87_RS02540 (WP_053102351.1, 546 aa)
- NadA, Quinolinate synthase (COG0379; EC 2.5.1.72): AKN87_RS06340 (WP_053102840.1, 352 aa)
- NadC, Nicotinate-nucleotide pyrophosphorylase (COG0157; EC 2.4.2.19): AKN87_RS06115 (WP_053100293.1, 282 aa)
- PncB, Nicotinate phosphoribosyltransferase (COG1488; EC 6.3.4.21): AKN87_RS00960 (WP_053102205.1, 402 aa)
- NadD, Nicotinate mononucleotide adenylyltransferase (COG1057; EC 2.7.7.18): AKN87_RS01015 (WP_053102208.1, 214 aa)
- NadE, NAD+ synthase (COG0171; EC 6.3.1.5): AKN87_RS06250 (WP_053102827.1, 539 aa)
- PncC, Nicotinamide mononucleotide deamidase (COG1546; EC 3.5.1.42): AKN87_RS00260 (WP_053102130.1, 169 aa)
- NadR3, Ribosylnicotinamide kinase (COG3172; EC 2.7.1.22): AKN87_RS00560 (WP_053102162.1, 174 aa)
Not found in this genome: NadR (COG1056)
